Organism: Sphingobacterium detergens. Proteins placed by automatic annotation (unreviewed entries).

Sub-pathway: phenylpyruvate from prephenate
Step 1 of 1: prephenate dehydratase (EC 4.2.1.51). Genes: DFQ12_5386 (A0A420ADI0)
  prephenate + H(+) = 3-phenylpyruvate + CO2 + H2O [RHEA:21648]

Pathway: L-phenylalanine biosynthesis (amino-acid biosynthesis) in Sphingobacterium detergens.
